Organism: Dictyobacter kobayashii. Proteins placed by automatic annotation (unreviewed entries).

Member: 3-hydroxyacyl-CoA dehydrogenase (EC 1.1.1.35). Genes: fadB (KDK_31200, A0A402AJU3)
  a (3S)-3-hydroxyacyl-CoA + NAD(+) = a 3-oxoacyl-CoA + NADH + H(+) [RHEA:22432]

Pathway: fatty acid beta-oxidation (lipid metabolism) in Dictyobacter kobayashii.
